Organism: Mycosarcoma maydis. Proteins placed by automatic annotation (unreviewed entries).

Sub-pathway: acetyl-CoA from acetate
Step 1 of 2: acetate kinase (EC 2.7.2.1). Genes: UMAG_03413 (A0A0D1DVK7)
  acetate + ATP = acetyl phosphate + ADP [RHEA:11352]

Pathway: acetyl-CoA biosynthesis (metabolic intermediate biosynthesis) in Mycosarcoma maydis.
